Organism: Syntrophothermus lipocalidus DSM 12680. Proteins placed by automatic annotation (unreviewed entries).

Member: glycine hydroxymethyltransferase (EC 2.1.2.1). Genes: glyA (Slip_2293, D7CJS9)
  (6R)-5,10-methylene-5,6,7,8-tetrahydrofolate + glycine + H2O = (6S)-5,6,7,8-tetrahydrofolate + L-serine [RHEA:15481]
Member: methylenetetrahydrofolate reductase (NADH) (EC 1.5.1.54); methylenetetrahydrofolate reductase [NAD(P)H] (EC 1.5.1.20). Genes: Slip_1393 (D7CN71)
  (6S)-5-methyl-5,6,7,8-tetrahydrofolate + NAD(+) = (6R)-5,10-methylene-5,6,7,8-tetrahydrofolate + NADH + H(+) [RHEA:19821]
Member: formate--tetrahydrofolate ligase (EC 6.3.4.3). Genes: fhs (Slip_0130, D7CJ41)
  (6S)-5,6,7,8-tetrahydrofolate + formate + ATP = (6R)-10-formyltetrahydrofolate + ADP + phosphate [RHEA:20221]
Member: methylenetetrahydrofolate dehydrogenase (NADP(+)) (EC 1.5.1.5); methenyltetrahydrofolate cyclohydrolase (EC 3.5.4.9). Genes: folD (Slip_0429, D7CKH8), folD (Slip_0430, D7CKH9)
  (6R)-5,10-methylene-5,6,7,8-tetrahydrofolate + NADP(+) = (6R)-5,10-methenyltetrahydrofolate + NADPH [RHEA:22812]
  (6R)-5,10-methenyltetrahydrofolate + H2O = (6R)-10-formyltetrahydrofolate + H(+) [RHEA:23700]

Pathway: tetrahydrofolate interconversion (one-carbon metabolism) in Syntrophothermus lipocalidus DSM 12680.
